Polyunsaturated fatty acid biosynthesis in Nyctiprogne leucopyga

Class: Lipid metabolism. Proteins placed by automatic annotation (unreviewed entries).

Other members. Genes: Fads2 (NYCLEU_R12660, A0A7L4CEA8), Fads1_2 (NYCLEU_R06117, A0A7L4CLL7)
